Organism: Fictibacillus arsenicus. Proteins placed by automatic annotation (unreviewed entries).

Sub-pathway: L-glutamate 5-semialdehyde from L-glutamate
Step 1 of 2: glutamate 5-kinase (EC 2.7.2.11). Genes: proB (ABE41_002105, A0A1B1Z022)
  L-glutamate + ATP = L-glutamyl 5-phosphate + ADP [RHEA:14877]
Step 2 of 2: glutamate-5-semialdehyde dehydrogenase (EC 1.2.1.41). Genes: proA (ABE41_002100, A0A1B1Z058)
  L-glutamate 5-semialdehyde + phosphate + NADP(+) = L-glutamyl 5-phosphate + NADPH + H(+) [RHEA:19541]

Sub-pathway: L-glutamate 5-semialdehyde from L-ornithine
Step 1 of 1: ornithine aminotransferase (EC 2.6.1.13). Genes: rocD (ABE41_008255, A0A1B1Z3F0)
  a 2-oxocarboxylate + L-ornithine = L-glutamate 5-semialdehyde + an L-alpha-amino acid [RHEA:13877]

Sub-pathway: L-proline from L-glutamate 5-semialdehyde
Step 1 of 1: pyrroline-5-carboxylate reductase (EC 1.5.1.2). Genes: proC (ABE41_012340, A0A1B1Z5X7), proC (ABE41_019945, A0A1B1ZA35)
  L-proline + NAD(+) = (S)-1-pyrroline-5-carboxylate + NADH + 2 H(+) [RHEA:14105]
  L-proline + NADP(+) = (S)-1-pyrroline-5-carboxylate + NADPH + 2 H(+) [RHEA:14109]
Step 1 of 1: pyrroline-5-carboxylate reductase (EC 1.5.1.2). Genes: proC (ABE41_010910, A0A1B1Z515)
  L-proline + NADP(+) = (S)-1-pyrroline-5-carboxylate + NADPH + 2 H(+) [RHEA:14109]
  L-proline + NAD(+) = (S)-1-pyrroline-5-carboxylate + NADH + 2 H(+) [RHEA:14105]

Pathway: L-proline biosynthesis (amino-acid biosynthesis) in Fictibacillus arsenicus.
